Pyrimidine metabolism - Desulfovibrio falkowii
KEGG pathway dfk00240
Organism: Desulfovibrio falkowii (Prokaryotes > Bacteria > Thermodesulfobacteriota > Desulfovibrio)
The steps and any description are KEGG's general ones. This genome's genes are matched to them by orthology.
Only part of this genome's gene assignments is listed here.
Class: Metabolism > Nucleotide metabolism

Pyrimidine deoxyribonucleotide biosynthesis, UDP => dTTP (module M00938, partly present):
Step 1: UDP => dUDP. Reaction R02018.
Step 2: dUDP <=> dUTP. ATP + dUDP <=> ADP + dUTP (R02331, EC 2.7.4.6). Catalysed by nucleoside-diphosphate kinase: ndk (ACF3NB_06590).
Step 3: dUTP => dUMP. dUTP + H2O <=> dUMP + Diphosphate (R02100, EC 3.6.1.23). Catalysed by dUTP diphosphatase: dut (ACF3NB_00115).
Step 4: dUMP => dTMP. Reaction R02101 or R06613.
Step 5: dTMP => dTDP. ATP + dTMP <=> ADP + dTDP (R02094, EC 2.7.4.9). Catalysed by dTMP kinase: tmk (ACF3NB_10590).
Step 6: dTDP <=> dTTP. ATP + dTDP <=> ADP + dTTP (R02093, EC 2.7.4.6). Catalysed by nucleoside-diphosphate kinase: ndk.

Pyrimidine ribonucleotide biosynthesis, UMP => UDP/UTP,CDP/CTP (module M00052, partly present):
Step 1: UMP <=> UDP. ATP + UMP <=> ADP + UDP (R00158, EC 2.7.4.22). Catalysed by uridylate kinase: pyrH (ACF3NB_08490).
Step 2: UDP <=> UTP. ATP + UDP <=> ADP + UTP (R00156, EC 2.7.4.6). Catalysed by nucleoside-diphosphate kinase: ndk.
Step 3: UTP => CTP. Reaction R00571 or R00573.
Step 4: CTP <=> CDP. ATP + CDP <=> ADP + CTP (R00570, EC 2.7.4.6). Catalysed by nucleoside-diphosphate kinase: ndk.

Further reactions:
- L-Glutamine => Carbamoyl phosphate. 2 ATP + L-Glutamine + HCO3- + H2O <=> 2 ADP + Orthophosphate + L-Glutamate + Carbamoyl phosphate (R00575, EC 6.3.5.5). Catalysed by carbamoyl-phosphate synthase large subunit: carB (ACF3NB_05315); carbamoyl-phosphate synthase small subunit: carA (ACF3NB_05310).
- Orotate + 5-Phospho-alpha-D-ribose 1-diphosphate <=> Orotidine 5'-phosphate. Orotidine 5'-phosphate + Diphosphate <=> Orotate + 5-Phospho-alpha-D-ribose 1-diphosphate (R01870, EC 2.4.2.10). Catalysed by orotate phosphoribosyltransferase: pyrE (ACF3NB_10750).
- Orotidine 5'-phosphate => UMP. Orotidine 5'-phosphate <=> UMP + CO2 (R00965, EC 4.1.1.23). Catalysed by orotidine-5'-phosphate decarboxylase: pyrF (ACF3NB_03375).
- Uracil => UMP. UMP + Diphosphate <=> Uracil + 5-Phospho-alpha-D-ribose 1-diphosphate (R00966, EC 2.4.2.9). Catalysed by uracil phosphoribosyltransferase: upp (ACF3NB_05825); pyrimidine operon attenuation protein / uracil phosphoribosyltransferase: pyrR (ACF3NB_06525).
- UMP => Uridine. UMP + H2O <=> Uridine + Orthophosphate (R00963, EC 3.1.3.5). Catalysed by 5'/3'-nucleotidase: surE (ACF3NB_10580).
- dUMP => dUDP. ATP + dUMP <=> ADP + dUDP (R02098, EC 2.7.4.9). Catalysed by dTMP kinase: tmk.
- dUMP => Deoxyuridine. dUMP + H2O <=> Deoxyuridine + Orthophosphate (R02102, EC 3.1.3.5). Catalysed by 5'/3'-nucleotidase: surE.
- dTMP => Thymidine. dTMP + H2O <=> Thymidine + Orthophosphate (R01569, EC 3.1.3.5). Catalysed by 5'/3'-nucleotidase: surE.
- dTTP => dTMP. dTTP + H2O <=> dTMP + Diphosphate (R11323, EC 3.6.1.9). Catalysed by nucleoside triphosphate diphosphatase: mazG (ACF3NB_08335).
- UTP => UMP. UTP + H2O <=> UMP + Diphosphate (R00662, EC 3.6.1.9). Catalysed by nucleoside triphosphate diphosphatase: mazG.
- CTP => CMP. CTP + H2O <=> CMP + Diphosphate (R00515, EC 3.6.1.9). Catalysed by nucleoside triphosphate diphosphatase: mazG.
- CMP => Cytidine. CMP + H2O <=> Cytidine + Orthophosphate (R00511, EC 3.1.3.5). Catalysed by 5'/3'-nucleotidase: surE.
- CMP <=> CDP. ATP + CMP <=> ADP + CDP (R00512, EC 2.7.4.25). Catalysed by CMP/dCMP kinase: cmk (ACF3NB_07260).
- dCDP <=> dCTP. ATP + dCDP <=> ADP + dCTP (R02326, EC 2.7.4.6). Catalysed by nucleoside-diphosphate kinase: ndk.
- dCMP => Deoxycytidine. dCMP + H2O <=> Deoxycytidine + Orthophosphate (R01664, EC 3.1.3.5). Catalysed by 5'/3'-nucleotidase: surE.
- dCMP <=> dCDP. ATP + dCMP <=> ADP + dCDP (R01665, EC 2.7.4.25). Catalysed by CMP/dCMP kinase: cmk.
- 2'-Deoxy-5-hydroxymethylcytidine-5'-diphosphate => 2'-Deoxy-5-hydroxymethylcytidine-5'-triphosphate. 2'-Deoxy-5-hydroxymethylcytidine-5'-diphosphate + ATP <=> 2'-Deoxy-5-hydroxymethylcytidine-5'-triphosphate + ADP (R00139, EC 2.7.4.6). Catalysed by nucleoside-diphosphate kinase: ndk.
- 3'-UMP => Uridine. 3'-UMP + H2O <=> Uridine + Orthophosphate (R01877, EC 3.1.3.6). Catalysed by 5'/3'-nucleotidase: surE.
- 3'-CMP => Cytidine. 3'-CMP + H2O <=> Cytidine + Orthophosphate (R02370, EC 3.1.3.6). Catalysed by 5'/3'-nucleotidase: surE.
